DTDP-L-rhamnose biosynthesis in Prevotella corporis

Class: Carbohydrate biosynthesis. Proteins placed by automatic annotation (unreviewed entries).

Member: dTDP-4-dehydrorhamnose 3,5-epimerase (EC 5.1.3.13). Genes: HMPREF3226_01556 (A0A133Q6T3)
  dTDP-4-dehydro-6-deoxy-alpha-D-glucose = dTDP-4-dehydro-beta-L-rhamnose [RHEA:16969]
Member: dTDP-4-dehydrorhamnose reductase (EC 1.1.1.133). Genes: HMPREF3226_01153 (A0A133QAM7)
  dTDP-beta-L-rhamnose + NADP(+) = dTDP-4-dehydro-beta-L-rhamnose + NADPH + H(+) [RHEA:21796]
